Organism: Tarenaya hassleriana
Source: MapMan bin assignment (PLAZA 5.0)

Genes assigned to this bin (10):
THA.LOC104822223, THA.LOC104808697, THA.LOC104819402, THA.LOC104801196, THA.LOC104818345, THA.LOC104821610, THA.LOC104813889, THA.LOC104810247, THA.LOC104799893, THA.LOC104812107

MapMan bin: RNA processing > organelle machinery > RNA modification > C-to-U RNA editing > RNA editing factor (ORRM)
Identifier: 16.11.3.3.2
Parent bin: RNA processing > organelle machinery > RNA modification > C-to-U RNA editing
